EMBL GEMs Streptococcus henryi DSM 19005: Amino acids and related molecules
Organism: Streptococcus henryi DSM 19005
13 reactions and 10 genes.
The model file names no subsystems; reactions are grouped by the subsystem or pathway that their identifiers have in BiGG, VMH, KEGG or MetaCyc, so a group may be only a fragment of its pathway.

- N2-Acetyl-L-ornithine + H2O → Acetate + L Ornithine in the cytosol. Acetylornithine deacetylase (EC 3.5.1.14, 3.5.1.16), no gene assigned.
- H2O + N6 Acetyl LL 2 6 diaminopimelate ⇌ LL-2,6-Diaminoheptanedioate + Acetate in the cytosol. N6 acetyl LL 2 6 diaminoheptanedioate amidohydrolase, encoded by WP_018164013.1.
- N2-Acetyl-L-ornithine + L-Glutamate ⇌ N-Acetyl-L-glutamate + L Ornithine in the cytosol. Ornithine transacetylase (EC 2.3.1.35), encoded by WP_018164282.1.
- Acetyl-CoA + H2O + 2,3,4,5-Tetrahydrodipicolinate → Coenzyme A + N Acetyl L 2 amino 6 oxopimelate in the cytosol. Tetrahydrodipicolinate acetyltransferase (EC 2.3.1.-, 2.3.1.89), encoded by WP_018164014.1.
- L-Glutamate + N Acetyl L 2 amino 6 oxopimelate → 2-Oxoglutarate + N6 Acetyl LL 2 6 diaminopimelate in the cytosol. Acetyl L L diaminopimelate aminotransferase, encoded by WP_018163803.1.
- L-Glutamine + 5-[(5-phospho-1-deoxyribulos-1-ylamino)methylideneamino]-1-(5-phosphoribosyl)imidazole-4-carboxamide → 5-Amino-1-(5-Phospho-D-ribosyl)imidazole-4-carboxamide + D-erythro-1-(Imidazol-4-yl)glycerol 3-phosphate + L-Glutamate + 2 H+ in the cytosol. Imidazole glycerol 3 phosphate synthase (EC 2.4.2.-, 4.1.3.-, 4.3.2.), encoded by WP_018165707.1.
- L-Glutamate + 3-(Imidazol-4-yl)-2-oxopropyl phosphate → 2-Oxoglutarate + H+ + L-Histidinol phosphate in the cytosol. Histidinol phosphate transaminase (EC 2.6.1.9), encoded by WP_018165705.1.
- H+ + H2O + 1-(5-Phosphoribosyl)-AMP → 1-(5-Phosphoribosyl)-5-[(5-phosphoribosylamino)methylideneamino]imidazole-4-carboxamide in the cytosol. Phosphoribosyl AMP cyclohydrolase (EC 3.5.4.19), encoded by WP_018165709.1.
- O-Succinyl-L-homoserine + Methanethiol → H+ + L-Methionine + Succinate in the cytosol. O succinylhomoserine lyase  methanethiol (EC 4.2.99.9), encoded by WP_018165405.1.
- Hydrogen peroxide + L-Methionine → H2O + L methionine R oxide in the cytosol. L methionine R oxide  H2O2, encoded by WP_018163702.1.
- Reduced thioredoxin + L methionine R oxide → H2O + L-Methionine + Oxidized thioredoxin in the cytosol. L methionine R oxide reductase  trdrd, encoded by WP_018163702.1.
- Hydrogen peroxide + L-Methionine → H2O + L Methionine S oxide in the cytosol. L methionine S oxide reductase  H2O2, encoded by WP_018165360.1.
- Reduced thioredoxin + L Methionine S oxide → H2O + L-Methionine + Oxidized thioredoxin in the cytosol. L methionine S oxide reductase  trdrd (EC 1.8.4.13, 1.8.4.14), encoded by WP_018165360.1.

Genes: WP_018164013.1, WP_018164014.1, WP_018163803.1, WP_018165705.1, WP_018165707.1, WP_018163702.1, WP_018165360.1, WP_018164282.1, WP_018165709.1, WP_018165405.1